Organism: Solanum tuberosum
Source: PlantRegMap
Method: promoter scan with the factor's binding motif, no further support

Genes with the motif in their promoter (514):
PGSC0003DMG401015928, PGSC0003DMG400039444, PGSC0003DMG400007254, PGSC0003DMG400001985, PGSC0003DMG400008595, PGSC0003DMG400002593, PGSC0003DMG400004084, PGSC0003DMG400011650, PGSC0003DMG402028646, PGSC0003DMG400044979, PGSC0003DMG400021152, PGSC0003DMG400011276, PGSC0003DMG400023397, PGSC0003DMG400006816, PGSC0003DMG400021599, PGSC0003DMG400021241, PGSC0003DMG400002583, PGSC0003DMG400023741, PGSC0003DMG400040973, PGSC0003DMG400027721, PGSC0003DMG400001399, PGSC0003DMG401009543, PGSC0003DMG400041836, PGSC0003DMG400038475, PGSC0003DMG400036113,
PGSC0003DMG400041388, PGSC0003DMG402031520, PGSC0003DMG400040918, PGSC0003DMG400022361, PGSC0003DMG400035816, PGSC0003DMG400003843, PGSC0003DMG400046615, PGSC0003DMG401022780, PGSC0003DMG400045245, PGSC0003DMG400025967, PGSC0003DMG400022963, PGSC0003DMG400009609, PGSC0003DMG400034618, PGSC0003DMG400019395, PGSC0003DMG400015915, PGSC0003DMG400038054, PGSC0003DMG400040729, PGSC0003DMG400010613, PGSC0003DMG400041320, PGSC0003DMG400041634, PGSC0003DMG400019333, PGSC0003DMG400040361, PGSC0003DMG400046461, PGSC0003DMG400001523, PGSC0003DMG402011802,
PGSC0003DMG400036603, PGSC0003DMG400034851, PGSC0003DMG400028447, PGSC0003DMG400045338, PGSC0003DMG400034452, PGSC0003DMG400040542, PGSC0003DMG400043859, PGSC0003DMG400016032, PGSC0003DMG400039392, PGSC0003DMG400039778, PGSC0003DMG401009323, PGSC0003DMG400037559, PGSC0003DMG400024996, PGSC0003DMG400025139, PGSC0003DMG401015240, PGSC0003DMG400029165, PGSC0003DMG403009323, PGSC0003DMG400039641, PGSC0003DMG400014928, PGSC0003DMG400019328, PGSC0003DMG400009093, PGSC0003DMG400035705, PGSC0003DMG400018781, PGSC0003DMG400013135, PGSC0003DMG400012026,
PGSC0003DMG400039499, PGSC0003DMG400013192, PGSC0003DMG400002983, PGSC0003DMG400027945, PGSC0003DMG400005353, PGSC0003DMG400001114, PGSC0003DMG402021514, PGSC0003DMG400024522, PGSC0003DMG400020194, PGSC0003DMG400027748, PGSC0003DMG400040447, PGSC0003DMG400037113, PGSC0003DMG400005473, PGSC0003DMG400022891, PGSC0003DMG400013241, PGSC0003DMG400037662, PGSC0003DMG400041756, PGSC0003DMG400025538, PGSC0003DMG400002923, PGSC0003DMG400012835, PGSC0003DMG400007084, PGSC0003DMG400047071, PGSC0003DMG400016891, PGSC0003DMG400042061, PGSC0003DMG400026518,
PGSC0003DMG400036195, PGSC0003DMG400039001, PGSC0003DMG400030825, PGSC0003DMG400044622, PGSC0003DMG400002275, PGSC0003DMG400043890, PGSC0003DMG400027710, PGSC0003DMG400004538, PGSC0003DMG400012159, PGSC0003DMG400041612, PGSC0003DMG400006303, PGSC0003DMG400020388, PGSC0003DMG400030483, PGSC0003DMG400021607, PGSC0003DMG400036159, PGSC0003DMG400047246, PGSC0003DMG400019268, PGSC0003DMG400040431, PGSC0003DMG400012308, PGSC0003DMG400009480, PGSC0003DMG400005214, PGSC0003DMG400040961, PGSC0003DMG400015840, PGSC0003DMG400038630, PGSC0003DMG400000147,
PGSC0003DMG400039986, SRE1A, PGSC0003DMG400038056, PGSC0003DMG400033082, PGSC0003DMG400012826, PGSC0003DMG400035210, PGSC0003DMG400044282, PGSC0003DMG400009894, PGSC0003DMG400016578, PGSC0003DMG400037895, PGSC0003DMG401028586, PGSC0003DMG400003777, PGSC0003DMG400022078, PGSC0003DMG400044553, PGSC0003DMG400037671, PGSC0003DMG400022952, PGSC0003DMG400036597, PGSC0003DMG400006840, PGSC0003DMG400027407, PGSC0003DMG400001408, PGSC0003DMG400014802, PGSC0003DMG400044594, PGSC0003DMG400037763, PGSC0003DMG400040530, PGSC0003DMG400003227,
PGSC0003DMG400017488, PGSC0003DMG400006268, PGSC0003DMG400045667, PGSC0003DMG400005472, PGSC0003DMG400006253, PGSC0003DMG400000074, PGSC0003DMG400037125, PGSC0003DMG400042235, PGSC0003DMG400043900, PGSC0003DMG400039952, PGSC0003DMG400042902, PGSC0003DMG400047148, PGSC0003DMG400014228, PGSC0003DMG400034765, PGSC0003DMG400003583, PGSC0003DMG400001247, PGSC0003DMG400023673, PGSC0003DMG400004804, PGSC0003DMG402024930, PGSC0003DMG400004415, PGSC0003DMG400041670, PGSC0003DMG400036782, PGSC0003DMG400019667, PGSC0003DMG400016326, PGSC0003DMG402017989,
PGSC0003DMG400008707, PGSC0003DMG400045071, PGSC0003DMG400006594, PGSC0003DMG400025029, PGSC0003DMG400010700, PGSC0003DMG400024605, PGSC0003DMG400045777, PGSC0003DMG400006265, PGSC0003DMG401007955, PGSC0003DMG400030687, PGSC0003DMG400023113, PGSC0003DMG400040052, PGSC0003DMG400006618, PGSC0003DMG400035229, PGSC0003DMG400025166, PGSC0003DMG400038949, PGSC0003DMG400006261, PGSC0003DMG400029544, PGSC0003DMG400039352, PGSC0003DMG400018704, PGSC0003DMG400036466, PGSC0003DMG400011906, PGSC0003DMG400035386, PGSC0003DMG400037360, PGSC0003DMG400019159,
PGSC0003DMG400046359, PGSC0003DMG400013011, PGSC0003DMG400030409, PGSC0003DMG400044732, PGSC0003DMG400003634, PGSC0003DMG400032582, PGSC0003DMG400026231, PGSC0003DMG400021776, PGSC0003DMG402029558, PGSC0003DMG400002896, PGSC0003DMG400046145, PGSC0003DMG400003280, PGSC0003DMG400039804, PGSC0003DMG400024291, PGSC0003DMG400037180, PGSC0003DMG400041217, PGSC0003DMG400012123, PGSC0003DMG400002140, PGSC0003DMG400002276, PGSC0003DMG401005949, PGSC0003DMG400022187, PGSC0003DMG402026940, PGSC0003DMG400001475, PGSC0003DMG400009785, PGSC0003DMG400044702,
PGSC0003DMG400014751, PGSC0003DMG400007916, PGSC0003DMG400037390, PGSC0003DMG400039234, PGSC0003DMG400047264, PGSC0003DMG400027749, PGSC0003DMG400044256, PGSC0003DMG400001580, PGSC0003DMG400030548, PGSC0003DMG400036315, PGSC0003DMG400011637, PGSC0003DMG400015758, PGSC0003DMG400041739, PGSC0003DMG401022475, PGSC0003DMG402029032, PGSC0003DMG400042484, PGSC0003DMG400025072, PGSC0003DMG400039473, PGSC0003DMG400037465, PGSC0003DMG400010092, PGSC0003DMG400026159, PGSC0003DMG400008493, PGSC0003DMG400024564, PGSC0003DMG400045277, PGSC0003DMG402022613,
PGSC0003DMG400006208, PGSC0003DMG400034347, PGSC0003DMG400043071, PGSC0003DMG400044879, PGSC0003DMG402000674, PGSC0003DMG400017479, PGSC0003DMG400000400, PGSC0003DMG400046259, PGSC0003DMG400046036, PGSC0003DMG400037291, PGSC0003DMG400021628, PGSC0003DMG400006621, PGSC0003DMG400013586, PGSC0003DMG400035273, PGSC0003DMG400006631, PGSC0003DMG400019516, PGSC0003DMG401022197, PGSC0003DMG400036596, PGSC0003DMG400018694, PGSC0003DMG400030695, PGSC0003DMG400027447, PGSC0003DMG400036116, PGSC0003DMG402005954, PGSC0003DMG400025561, PGSC0003DMG400030445,
PGSC0003DMG400041340, PGSC0003DMG402001132, PGSC0003DMG400022978, PGSC0003DMG400036455, PGSC0003DMG400003717, PGSC0003DMG400027022, PGSC0003DMG400009324, PGSC0003DMG400023470, PGSC0003DMG400043472, PGSC0003DMG400045403, PGSC0003DMG400038670, PGSC0003DMG400012401, PGSC0003DMG402028822, PGSC0003DMG400013094, PGSC0003DMG400004676, PGSC0003DMG402006771, PGSC0003DMG400025814, PGSC0003DMG400045108, PGSC0003DMG400035164, PGSC0003DMG400035099, PGSC0003DMG400011544, PGSC0003DMG400042683, PGSC0003DMG400007917, PGSC0003DMG400020226, PGSC0003DMG400014030,
PGSC0003DMG400045869, PGSC0003DMG400008408, PGSC0003DMG400042230, PGSC0003DMG400015472, PGSC0003DMG400002982, PGSC0003DMG400042301, PGSC0003DMG402029345, PGSC0003DMG400035534, PGSC0003DMG400029868, PGSC0003DMG400028253, PGSC0003DMG400007578, PGSC0003DMG400041692, PGSC0003DMG402023760, PGSC0003DMG400019479, PGSC0003DMG400030192, PGSC0003DMG400000317, PGSC0003DMG400045594, PGSC0003DMG402024293, PGSC0003DMG400020506, PGSC0003DMG400034906, PGSC0003DMG400011217, PGSC0003DMG400001723, PGSC0003DMG400043390, PGSC0003DMG401023000, PGSC0003DMG400018782,
PGSC0003DMG402017626, PGSC0003DMG400045586, PGSC0003DMG400043429, PGSC0003DMG400030484, PGSC0003DMG400041010, PGSC0003DMG400023039, PGSC0003DMG400036487, PGSC0003DMG400039261, PGSC0003DMG400019514, PGSC0003DMG400041603, PGSC0003DMG400004687, PGSC0003DMG400022698, PGSC0003DMG400010240, PGSC0003DMG400040496, PGSC0003DMG401002917, PGSC0003DMG400015345, PGSC0003DMG400006862, PGSC0003DMG400002536, PGSC0003DMG400030755, PGSC0003DMG400013859, PGSC0003DMG401003570, PGSC0003DMG400036227, PGSC0003DMG400007956, PGSC0003DMG400038619, PGSC0003DMG400018768,
PGSC0003DMG400010694, PGSC0003DMG400028275, PGSC0003DMG400014854, PGSC0003DMG400024036, PGSC0003DMG400010939, PGSC0003DMG400002959, PGSC0003DMG400042279, PGSC0003DMG400046915, PGSC0003DMG400025004, PGSC0003DMG400001492, PGSC0003DMG400034545, PGSC0003DMG400045916, PGSC0003DMG400015178, PGSC0003DMG400016570, PGSC0003DMG400023855, PGSC0003DMG400047015, PGSC0003DMG400022837, PGSC0003DMG400041395, PGSC0003DMG400016936, PGSC0003DMG402026555, PGSC0003DMG400000145, PGSC0003DMG400035169, PGSC0003DMG400037727, PGSC0003DMG400036864, PGSC0003DMG400015376,
PGSC0003DMG402030137, PGSC0003DMG400005974, PGSC0003DMG400003354, PGSC0003DMG400045140, PGSC0003DMG400039438, PGSC0003DMG400010577, PGSC0003DMG401006909, PGSC0003DMG400025752, PGSC0003DMG400044804, PGSC0003DMG400037937, PGSC0003DMG400039477, PGSC0003DMG400008584, PGSC0003DMG400013348, PGSC0003DMG400028330, PGSC0003DMG400034881, PGSC0003DMG400035051, PGSC0003DMG400040745, PGSC0003DMG400046264, PGSC0003DMG400021240, PGSC0003DMG400001846, PGSC0003DMG400006458, PGSC0003DMG400045919, PGSC0003DMG400007359, PGSC0003DMG400018584, PGSC0003DMG400010911,
PGSC0003DMG400006263, PGSC0003DMG400031162, PGSC0003DMG400034912, PGSC0003DMG400037282, PGSC0003DMG400046172, PGSC0003DMG401023448, PGSC0003DMG400036886, PGSC0003DMG400022941, PGSC0003DMG400044532, PGSC0003DMG401007388, PGSC0003DMG400023753, PGSC0003DMG400036217, PGSC0003DMG400000562, PGSC0003DMG400038201, PGSC0003DMG400042104, PGSC0003DMG400043101, PGSC0003DMG400002184, PGSC0003DMG400040422, PGSC0003DMG400039423, PGSC0003DMG400014767, PGSC0003DMG400017330, PGSC0003DMG400037189, PGSC0003DMG400001111, PGSC0003DMG400043633, PGSC0003DMG400020027,
PGSC0003DMG400035624, PGSC0003DMG400024699, PGSC0003DMG400005803, PGSC0003DMG400043424, PGSC0003DMG401027811, PGSC0003DMG400029175, PGSC0003DMG400045430, PGSC0003DMG400045739, PGSC0003DMG400043231, PGSC0003DMG400007905, PGSC0003DMG401026315, PGSC0003DMG400013526, PGSC0003DMG400044688, PGSC0003DMG400015023, PGSC0003DMG400002629, PGSC0003DMG400027995, PGSC0003DMG400014628, PGSC0003DMG400029047, PGSC0003DMG400030408, PGSC0003DMG400044825, PGSC0003DMG400035156, PGSC0003DMG400036299, PGSC0003DMG400026522, PGSC0003DMG400007234, PGSC0003DMG400017294,
PGSC0003DMG400045576, PGSC0003DMG400029366, PGSC0003DMG400002877, PGSC0003DMG400041735, PGSC0003DMG400003558, PGSC0003DMG400042766, PGSC0003DMG400039399, PGSC0003DMG400012829, PGSC0003DMG400017328, PGSC0003DMG400023754, PGSC0003DMG400034922, PGSC0003DMG400006995, PGSC0003DMG400006905, PGSC0003DMG400045244, PGSC0003DMG400035559, PGSC0003DMG400042392, PGSC0003DMG400020476, PGSC0003DMG400023554, PGSC0003DMG401002925, PGSC0003DMG400018550, PGSC0003DMG400023466, PGSC0003DMG400008080, PGSC0003DMG400044550, PGSC0003DMG400042950, PGSC0003DMG400023096,
PGSC0003DMG403011138, PGSC0003DMG400043677, PGSC0003DMG400001307, PGSC0003DMG400018464, PGSC0003DMG400030738, PGSC0003DMG400037993, PGSC0003DMG400040402, PGSC0003DMG400022086, PGSC0003DMG400007879, PGSC0003DMG400001902, PGSC0003DMG400012269, PGSC0003DMG401026555, PGSC0003DMG400008676, PGSC0003DMG400017720, PGSC0003DMG400047346, PGSC0003DMG400034509, PGSC0003DMG400022250, PGSC0003DMG400046596, PGSC0003DMG400043146, PGSC0003DMG400019846, PGSC0003DMG401005881, PGSC0003DMG400040880, PGSC0003DMG400042953, PGSC0003DMG400017957, PGSC0003DMG400038362,
PGSC0003DMG400040806, PGSC0003DMG400002017, PGSC0003DMG400035096, PGSC0003DMG400018801, PGSC0003DMG400004754, PGSC0003DMG400012594, PGSC0003DMG400017990, PGSC0003DMG400006266, PGSC0003DMG400035784, PGSC0003DMG400039524, PGSC0003DMG400007969, PGSC0003DMG400007076, PGSC0003DMG400001678, PGSC0003DMG401022215

Regulon: PGSC0003DMG400028520 targets
